A KEGG organism pathway
Organism: Micromonospora terminaliae (Prokaryotes > Bacteria > Actinomycetota > Micromonospora)
The steps and any description are KEGG's general ones. This genome's genes are matched to them by orthology.

Reaction sequence 1
1) L-Glutamyl-tRNA(Glu) => (S)-4-Amino-5-oxopentanoate. L-Glutamyl-tRNA(Glu) + NADPH + H+ <=> (S)-4-Amino-5-oxopentanoate + tRNA(Glu) + NADP+ (R04109, EC 1.2.1.70). Catalysed by glutamyl-tRNA reductase: GCE86_22775.
2) (S)-4-Amino-5-oxopentanoate => 5-Aminolevulinate. 5-Aminolevulinate <=> (S)-4-Amino-5-oxopentanoate (R02272, EC 5.4.3.8). Catalysed by glutamate-1-semialdehyde 2,1-aminomutase: hemL (GCE86_27120).
3) 5-Aminolevulinate => Porphobilinogen. 2 5-Aminolevulinate <=> Porphobilinogen + 2 H2O (R00036, EC 4.2.1.24). Catalysed by porphobilinogen synthase: hemB (GCE86_22760).
4) Porphobilinogen => Hydroxymethylbilane. 4 Porphobilinogen + H2O <=> Hydroxymethylbilane + 4 Ammonia (R00084, EC 2.5.1.61). Catalysed by hydroxymethylbilane synthase: hemC (GCE86_22770).
5) Hydroxymethylbilane => Uroporphyrinogen III. Hydroxymethylbilane <=> Uroporphyrinogen III + H2O (R03165, EC 4.2.1.75). Catalysed by uroporphyrinogen-III synthase: GCE86_21920; uroporphyrinogen III methyltransferase / synthase: GCE86_22765.
6) Uroporphyrinogen III => Coproporphyrinogen III. Uroporphyrinogen III <=> Coproporphyrinogen III + 4 CO2 (R03197, EC 4.1.1.37). Catalysed by uroporphyrinogen decarboxylase: hemE (GCE86_02325).
7) Coproporphyrinogen III => Coproporphyrin III. Coproporphyrinogen III + 3 Oxygen <=> Coproporphyrin III + 3 Hydrogen peroxide (R04178, EC 1.3.3.15). Catalysed by protoporphyrinogen/coproporphyrinogen III oxidase: hemG (GCE86_02330).
8) Coproporphyrin III => Fe-coproporphyrin III. Fe-coproporphyrin III + 2 H+ <=> Coproporphyrin III + Fe2+ (R11329, EC 4.99.1.9). Catalysed by protoporphyrin/coproporphyrin ferrochelatase: GCE86_15530.
9) Fe-coproporphyrin III => Heme. Fe-coproporphyrin III + 2 Hydrogen peroxide <=> Heme + 2 CO2 + 4 H2O (R11522, EC 1.3.98.5). Catalysed by hydrogen peroxide-dependent heme synthase: GCE86_02335.

Reaction sequence 2
1) L-Glutamyl-tRNA(Glu) => (S)-4-Amino-5-oxopentanoate. Reaction R04109 (GCE86_22775), as in step 1 of reaction sequence 1.
2) (S)-4-Amino-5-oxopentanoate => 5-Aminolevulinate. Reaction R02272 (hemL), as in step 2 of reaction sequence 1.
3) 5-Aminolevulinate => Porphobilinogen. Reaction R00036 (hemB), as in step 3 of reaction sequence 1.
4) Porphobilinogen => Hydroxymethylbilane. Reaction R00084 (hemC), as in step 4 of reaction sequence 1.
5) Hydroxymethylbilane => Uroporphyrinogen III. Reaction R03165 (GCE86_21920, GCE86_22765), as in step 5 of reaction sequence 1.
6) Uroporphyrinogen III => Precorrin 2. 2 S-Adenosyl-L-methionine + Uroporphyrinogen III <=> 2 S-Adenosyl-L-homocysteine + Precorrin 2 (R03194, EC 2.1.1.107). Catalysed by uroporphyrin-III C-methyltransferase / precorrin-2 dehydrogenase / sirohydrochlorin ferrochelatase: cobA (GCE86_19525); uroporphyrinogen III methyltransferase / synthase: GCE86_22765.
7) Precorrin 2 => Sirohydrochlorin. Precorrin 2 + NAD+ <=> Sirohydrochlorin + NADH + H+ (R03947, EC 1.3.1.76). Catalysed by uroporphyrin-III C-methyltransferase / precorrin-2 dehydrogenase / sirohydrochlorin ferrochelatase: cobA.
8) Sirohydrochlorin => Siroheme. Siroheme + 2 H+ <=> Fe2+ + Sirohydrochlorin (R02864, EC 4.99.1.4). Catalysed by uroporphyrin-III C-methyltransferase / precorrin-2 dehydrogenase / sirohydrochlorin ferrochelatase: cobA.

Reaction sequence 3 (genes listed for only part of it)
1) Uroporphyrinogen III => Precorrin 2. Reaction R03194 (cobA, GCE86_22765), as in step 6 of reaction sequence 2.
2) Precorrin 2 => Sirohydrochlorin. Reaction R03947 (cobA), as in step 7 of reaction sequence 2.
3) Sirohydrochlorin => Cobalt-sirohydrochlorin. Sirohydrochlorin + Cobalt ion <=> Cobalt-sirohydrochlorin + 2 H+ (R05807, EC 4.99.1.3). Catalysed by sirohydrochlorin cobaltochelatase: cobA (GCE86_13595).
4) Cobalt-sirohydrochlorin => Cobalt-factor III. Cobalt-sirohydrochlorin + S-Adenosyl-L-methionine <=> Cobalt-factor III + S-Adenosyl-L-homocysteine (R05808, EC 2.1.1.151). Catalysed by precorrin-2/cobalt-factor-2 C20-methyltransferase: cobI (GCE86_13635).
5) Cobalt-factor III => Cobalt-precorrin 4. S-Adenosyl-L-methionine + Cobalt-factor III + Reduced acceptor <=> S-Adenosyl-L-homocysteine + Cobalt-precorrin 4 + Acceptor (R11580, EC 2.1.1.272). Catalysed by cobalt-precorrin 5A hydrolase / cobalt-factor III methyltransferase / precorrin-3B C17-methyltransferase: cobJ (GCE86_13615).
6) Cobalt-precorrin 4 => Cobalt-precorrin 5A. Cobalt-precorrin 4 + S-Adenosyl-L-methionine <=> Cobalt-precorrin 5A + S-Adenosyl-L-homocysteine (R05810, EC 2.1.1.271). Catalysed by precorrin-4/cobalt-precorrin-4 C11-methyltransferase: cobM (GCE86_13630).
7) Cobalt-precorrin 5A => Cobalt-precorrin 5B. Cobalt-precorrin 5A + H2O <=> Cobalt-precorrin 5B + Acetaldehyde (R07772, EC 3.7.1.12). Catalysed by cobalt-precorrin 5A hydrolase / cobalt-factor III methyltransferase / precorrin-3B C17-methyltransferase: cobJ.
8) Cobalt-precorrin 5B => Cobalt-precorrin 6. Cobalt-precorrin 5B + S-Adenosyl-L-methionine <=> Cobalt-precorrin 6 + S-Adenosyl-L-homocysteine (R07773, EC 2.1.1.195). Catalysed by cobalt-precorrin-5B (C1)-methyltransferase: GCE86_13625.
9) Cobalt-precorrin 6 => Cobalt-dihydro-precorrin 6. Reaction R05812. No gene is listed for this step.
10) Cobalt-dihydro-precorrin 6 => Cobalt-precorrin 7. Cobalt-dihydro-precorrin 6 + S-Adenosyl-L-methionine <=> Cobalt-precorrin 7 + S-Adenosyl-L-homocysteine + CO2 (R07774, EC 2.1.1.196). Catalysed by precorrin-6B C5,15-methyltransferase / cobalt-precorrin-6B C5,C15-methyltransferase: cbiE (GCE86_13620).
11) Cobalt-precorrin 7 => Cobalt-precorrin 8. Cobalt-precorrin 7 + S-Adenosyl-L-methionine <=> Cobalt-precorrin 8 + S-Adenosyl-L-homocysteine (R07775, EC 2.1.1.289). Catalysed by precorrin-6B C5,15-methyltransferase / cobalt-precorrin-6B C5,C15-methyltransferase: cbiE.
12) Cobalt-precorrin 8 <=> Cobyrinate (R05814, EC 5.4.99.60). Catalysed by precorrin-8X/cobalt-precorrin-8 methylmutase: GCE86_13600.
13) Cobyrinate => Cob(II)yrinate a,c diamide. Cobyrinate + 2 L-Glutamine + 2 ATP + 2 H2O <=> Cob(II)yrinate a,c diamide + 2 L-Glutamate + 2 ADP + 2 Orthophosphate (R05815, EC 6.3.5.11). Catalysed by cobyrinic acid a,c-diamide synthase: GCE86_13640, GCE86_19550.

Reaction sequence 4 (genes listed for only part of it)
1) L-Glutamate => L-Glutamyl-tRNA(Glu). tRNA(Glu) + L-Glutamate + ATP <=> L-Glutamyl-tRNA(Glu) + Diphosphate + AMP (R05578, EC 6.1.1.17). Catalysed by glutamyl-tRNA synthetase: GCE86_17990.
2) L-Glutamyl-tRNA(Glu) => (S)-4-Amino-5-oxopentanoate. Reaction R04109 (GCE86_22775), as in step 1 of reaction sequence 1.
3) (S)-4-Amino-5-oxopentanoate => 5-Aminolevulinate. Reaction R02272 (hemL), as in step 2 of reaction sequence 1.
4) 5-Aminolevulinate => Porphobilinogen. Reaction R00036 (hemB), as in step 3 of reaction sequence 1.
5) Porphobilinogen => Hydroxymethylbilane. Reaction R00084 (hemC), as in step 4 of reaction sequence 1.
6) Hydroxymethylbilane => Uroporphyrinogen III. Reaction R03165 (GCE86_21920, GCE86_22765), as in step 5 of reaction sequence 1.
7) Uroporphyrinogen III => Coproporphyrinogen III. Reaction R03197 (hemE), as in step 6 of reaction sequence 1.
8) Coproporphyrinogen III => Protoporphyrinogen IX. Reaction R03220 or R06895. No gene is listed for this step.
9) Protoporphyrinogen IX => Protoporphyrin. Protoporphyrinogen IX + 3 Oxygen <=> Protoporphyrin + 3 Hydrogen peroxide (R03222, EC 1.3.3.4). Catalysed by protoporphyrinogen/coproporphyrinogen III oxidase: hemG.
10) Protoporphyrin => Heme. Protoporphyrin + Fe2+ <=> Heme + 2 H+ (R00310, EC 4.98.1.1). Catalysed by protoporphyrin/coproporphyrin ferrochelatase: GCE86_15530.

Reaction sequence 5 (genes listed for only part of it)
1) Uroporphyrinogen III => Precorrin 2. Reaction R03194 (cobA, GCE86_22765), as in step 6 of reaction sequence 2.
2) Precorrin 2 => Precorrin 3A. S-Adenosyl-L-methionine + Precorrin 2 <=> S-Adenosyl-L-homocysteine + Precorrin 3A + H+ (R03948, EC 2.1.1.130). Catalysed by precorrin-2/cobalt-factor-2 C20-methyltransferase: cobI.
3) Precorrin 3A => Precorrin 3B. Reaction R05217. No gene is listed for this step.
4) Precorrin 3B => Precorrin 4. S-Adenosyl-L-methionine + Precorrin 3B <=> S-Adenosyl-L-homocysteine + Precorrin 4 (R05180, EC 2.1.1.131). Catalysed by cobalt-precorrin 5A hydrolase / cobalt-factor III methyltransferase / precorrin-3B C17-methyltransferase: cobJ.
5) Precorrin 4 => Precorrin 5. S-Adenosyl-L-methionine + Precorrin 4 <=> S-Adenosyl-L-homocysteine + Precorrin 5 (R05181, EC 2.1.1.133). Catalysed by precorrin-4/cobalt-precorrin-4 C11-methyltransferase: cobM.
6) Precorrin 5 => Precorrin 6X. Reaction R05219. No gene is listed for this step.
7) Precorrin 6X => Precorrin 6Y. Reaction R05150. No gene is listed for this step.
8) Precorrin 6Y => Precorrin 8X. 2 S-Adenosyl-L-methionine + Precorrin 6Y <=> 2 S-Adenosyl-L-homocysteine + Precorrin 8X + CO2 (R05149, EC 2.1.1.132). Catalysed by precorrin-6B C5,15-methyltransferase / cobalt-precorrin-6B C5,C15-methyltransferase: cbiE.
9) Precorrin 8X <=> Hydrogenobyrinate (R05177, EC 5.4.99.61). Catalysed by precorrin-8X/cobalt-precorrin-8 methylmutase: GCE86_13600.
10) Hydrogenobyrinate => Hydrogenobyrinate a,c diamide. Hydrogenobyrinate + 2 L-Glutamine + 2 ATP + 2 H2O <=> Hydrogenobyrinate a,c diamide + 2 Orthophosphate + 2 L-Glutamate + 2 ADP (R05224, EC 6.3.5.9). Catalysed by cobyrinic acid a,c-diamide synthase: GCE86_13640, GCE86_19550.
11) Hydrogenobyrinate a,c diamide => Cob(II)yrinate a,c diamide. Hydrogenobyrinate a,c diamide + Cobalt ion + ATP + H2O <=> Cob(II)yrinate a,c diamide + Orthophosphate + ADP + H+ (R05227, EC 6.6.1.2). Catalysed by cobaltochelatase CobN: cobN (GCE86_13655).

Reaction sequence 6 (genes listed for only part of it)
1) Cob(II)yrinate a,c diamide => Adenosyl cobyrinate a,c diamide. 2 ATP + 2 Cob(II)yrinate a,c diamide + [Reduced NADPH---hemoprotein reductase] <=> 2 Triphosphate + 2 Adenosyl cobyrinate a,c diamide + [Oxidized NADPH---hemoprotein reductase] (R12184, EC 2.5.1.17). Catalysed by cob(I)alamin adenosyltransferase: GCE86_20240; cob(I)alamin adenosyltransferase: cobO (GCE86_13645).
2) Adenosyl cobyrinate a,c diamide => Adenosyl cobyrinate hexaamide. Adenosyl cobyrinate a,c diamide + 4 L-Glutamine + 4 ATP + 4 H2O <=> Adenosyl cobyrinate hexaamide + 4 L-Glutamate + 4 Orthophosphate + 4 ADP (R05225, EC 6.3.5.10). Catalysed by adenosylcobyric acid synthase: GCE86_19585.
3) Adenosyl cobyrinate hexaamide => Adenosyl cobinamide. ATP + Adenosyl cobyrinate hexaamide + (R)-1-Aminopropan-2-ol <=> ADP + Orthophosphate + Adenosyl cobinamide (R07302, EC 6.3.1.10). Catalysed by adenosylcobinamide-phosphate synthase: GCE86_19590.
4) Adenosyl cobinamide => Adenosyl cobinamide phosphate. Reaction R05221 or R06558. No gene is listed for this step.
- Alternative to steps 3-4: Adenosyl cobyrinate hexaamide => Adenosyl cobinamide phosphate. Adenosyl cobyrinate hexaamide + D-1-Aminopropan-2-ol O-phosphate + ATP <=> Adenosyl cobinamide phosphate + ADP + Orthophosphate (R06529, EC 6.3.1.10). Catalysed by adenosylcobinamide-phosphate synthase: GCE86_19590.
5) Adenosyl cobinamide phosphate => Adenosine-GDP-cobinamide. Reaction R05222. No gene is listed for this step.
6) New starting compound: Dimethylbenzimidazole => N1-(5-Phospho-alpha-D-ribosyl)-5,6-dimethylbenzimidazole. Nicotinate D-ribonucleotide + Dimethylbenzimidazole <=> Nicotinate + N1-(5-Phospho-alpha-D-ribosyl)-5,6-dimethylbenzimidazole + H+ (R04148, EC 2.4.2.21). Catalysed by nicotinate-nucleotide--dimethylbenzimidazole phosphoribosyltransferase: GCE86_17290, cobT (GCE86_19530).
7) N1-(5-Phospho-alpha-D-ribosyl)-5,6-dimethylbenzimidazole => alpha-Ribazole. N1-(5-Phospho-alpha-D-ribosyl)-5,6-dimethylbenzimidazole + H2O <=> alpha-Ribazole + Orthophosphate (R04594, EC 3.1.3.73). Catalysed by ribonuclease H / adenosylcobalamin/alpha-ribazole phosphatase: GCE86_17665.
8) Adenosine-GDP-cobinamide + alpha-Ribazole => Cobamide coenzyme. Cobamide coenzyme + GMP <=> Adenosine-GDP-cobinamide + alpha-Ribazole (R05223, EC 2.7.8.26). Catalysed by adenosylcobinamide-GDP ribazoletransferase: GCE86_17295.

Further reactions
- Cob(I)yrinate a,c diamide => Adenosyl cobyrinate a,c diamide. Cob(I)yrinate a,c diamide + ATP <=> Adenosyl cobyrinate a,c diamide + Triphosphate (R05220, EC 2.5.1.17). Catalysed by cob(I)alamin adenosyltransferase: GCE86_20240; cob(I)alamin adenosyltransferase: cobO.
- Uroporphyrinogen I => Coproporphyrinogen I. Uroporphyrinogen I <=> Coproporphyrinogen I + 4 CO2 (R04972, EC 4.1.1.37). Catalysed by uroporphyrinogen decarboxylase: hemE.
- Protoporphyrin => Magnesium protoporphyrin. ATP + Protoporphyrin + Magnesium cation + H2O <=> ADP + Orthophosphate + Magnesium protoporphyrin + 2 H+ (R03877, EC 6.6.1.1). Catalysed by magnesium chelatase subunit I: GCE86_30760.
- Biliverdin => Bilirubin. Bilirubin + Oxidised coenzyme F420-(gamma-Glu)n <=> Biliverdin + Reduced coenzyme F420-(gamma-Glu)n (R12481, EC 1.3.98.-). Catalysed by F420H(2)-dependent biliverdin reductase: GCE86_28360.
- Heme => Heme O. Heme + H2O + trans,trans-Farnesyl diphosphate <=> Heme O + Diphosphate (R07411, EC 2.5.1.141). Catalysed by heme o synthase: GCE86_15955.
- Heme O => Heme A. Heme O + H2O + 2 Acceptor <=> Heme A + 2 Reduced acceptor (R07412, EC 1.17.99.9). Catalysed by heme a synthase: GCE86_15935.
- Adenosyl cobinamide => Adenosyl cobyrinate hexaamide. Adenosyl cobyrinate hexaamide + (R)-1-Aminopropan-2-ol <=> Adenosyl cobinamide + H2O (R05226, EC 3.5.1.90). Catalysed by adenosylcobinamide hydrolase: GCE86_24130.
- Cob(I)alamin => Cobamide coenzyme. ATP + Cob(I)alamin <=> Triphosphate + Cobamide coenzyme (R01492, EC 2.5.1.17). Catalysed by cob(I)alamin adenosyltransferase: GCE86_20240; cob(I)alamin adenosyltransferase: cobO.
- Cobinamide => Adenosyl cobinamide. ATP + Cobinamide <=> Triphosphate + Adenosyl cobinamide (R07268, EC 2.5.1.17). Catalysed by cob(I)alamin adenosyltransferase: GCE86_20240; cob(I)alamin adenosyltransferase: cobO.

The pathway described above: Porphyrin metabolism - Micromonospora terminaliae
KEGG pathway mtem00860
Class: Metabolism > Metabolism of cofactors and vitamins

Modules complete in this genome
- Siroheme biosynthesis, glutamyl-tRNA => siroheme (M00846)
- Heme biosynthesis, bacteria, glutamyl-tRNA => coproporphyrin III => heme (M00926)
